type 1 diabetes mellitus 17
Mus musculus, Rat Genome Database disease ontology annotations

A type 1 diabetes mellitus that has material basis in mutation of the locus at chromosome 10q25.

Identifier: DOID:0110754
Synonyms: IDDM17; insulin-dependent diabetes mellitus 17; T1D17
Parent terms: is a type 1 diabetes mellitus
Evidence codes: ISO sequence orthology

Genes annotated directly (1):
- Myh9 (myosin, heavy polypeptide 9, non-muscle): ISO from ClinVar PMID:25741868
